7,8-dihydroneopterin triphosphate biosynthesis in Pelusios castaneus

Class: Cofactor biosynthesis. Proteins placed by automatic annotation (unreviewed entries).

Sub-pathway: 7,8-dihydroneopterin triphosphate from GTP
Step 1 of 1: GTP cyclohydrolase I (EC 3.5.4.16). Genes: ENSPCEG00000002521.1 (A0A8C8RBI3), ENSPCEG00000008846.1 (A0A8C8RWQ2)
  GTP + H2O = 7,8-dihydroneopterin 3'-triphosphate + formate + H(+) [RHEA:17473]

Not placed at a step:
Other members. Genes: ENSPCEG00000008846.1 (A0A8C8VJ73)
